Organism: Oryza sativa Kitaake
Source: MapMan bin assignment (PLAZA 5.0)

Group-II (27):
OsKitaake01g383200, OsKitaake01g425300, OsKitaake01g436800, OsKitaake01g471800, OsKitaake02g100700, OsKitaake02g173200, OsKitaake02g303000, OsKitaake02g317900, OsKitaake02g322000, OsKitaake03g128600, OsKitaake03g277500, OsKitaake04g085700, OsKitaake04g178600, OsKitaake05g205900, OsKitaake06g001000, OsKitaake06g094500, OsKitaake06g094700, OsKitaake06g113200, OsKitaake06g157300, OsKitaake08g008100, OsKitaake08g152100, OsKitaake08g155400, OsKitaake09g081000, OsKitaake09g085100, OsKitaake12g094300,
OsKitaake12g094400, OsKitaake12g182900

Group-III (14):
OsKitaake01g411000 OsKitaake02g198600 OsKitaake02g202400 OsKitaake02g293400 OsKitaake02g326700 OsKitaake03g100300 OsKitaake03g105600 OsKitaake04g123600 OsKitaake04g124500 OsKitaake04g242400 OsKitaake04g316900 OsKitaake06g100500 OsKitaake10g010500 OsKitaake12g045600

Bifunctional co-chaperone (2):
OsKitaake05g003700, OsKitaake08g010300

MapMan bin: Protein homeostasis > ubiquitin-proteasome system > ubiquitin-fold protein conjugation > ubiquitin conjugation (ubiquitylation) > ubiquitin-ligase E3 activities > U-Box E3 ligase activities
Identifier: 19.2.2.1.4.2
Parent bin: Protein homeostasis > ubiquitin-proteasome system > ubiquitin-fold protein conjugation > ubiquitin conjugation (ubiquitylation) > ubiquitin-ligase E3 activities
Child terms with annotated genes: Protein homeostasis > ubiquitin-proteasome system > ubiquitin-fold protein conjugation > ubiquitin conjugation (ubiquitylation) > ubiquitin-ligase E3 activities > U-Box E3 ligase activities > group-II ligase (27); Protein homeostasis > ubiquitin-proteasome system > ubiquitin-fold protein conjugation > ubiquitin conjugation (ubiquitylation) > ubiquitin-ligase E3 activities > U-Box E3 ligase activities > group-III ligase (14); Protein homeostasis > ubiquitin-proteasome system > ubiquitin-fold protein conjugation > ubiquitin conjugation (ubiquitylation) > ubiquitin-ligase E3 activities > U-Box E3 ligase activities > bifunctional co-chaperone and E3 ubiquitin ligase (CHIP) (2)
